Organism: Leptospira semungkisensis. Proteins placed by automatic annotation (unreviewed entries).

Sub-pathway: 5-aminolevulinate from L-glutamyl-tRNA(Glu)
Step 2 of 2: glutamate-1-semialdehyde 2,1-aminomutase (EC 5.4.3.8). Genes: hemL (EHO59_09995, A0A4R9FYC2)
  (S)-4-amino-5-oxopentanoate = 5-aminolevulinate [RHEA:14265]

Sub-pathway: coproporphyrinogen-III from 5-aminolevulinate
Step 1 of 4: porphobilinogen synthase (EC 4.2.1.24). Genes: hemB (EHO59_09990, A0A4R9FZF7)
  2 5-aminolevulinate = porphobilinogen + 2 H2O + H(+) [RHEA:24064]

Sub-pathway: protoporphyrinogen-IX from coproporphyrinogen-III (AdoMet route)
Step 1 of 1: coproporphyrinogen dehydrogenase (EC 1.3.98.3). Genes: hemN (EHO59_10015, A0A4R9FYY6)
  coproporphyrinogen III + 2 S-adenosyl-L-methionine = protoporphyrinogen IX + 2 5'-deoxyadenosine + 2 L-methionine + 2 CO2 [RHEA:15425]

Pathway: protoporphyrin-IX biosynthesis (porphyrin-containing compound metabolism) in Leptospira semungkisensis.
